# Methane metabolism - Leadbetterella byssophila
KEGG pathway lby00680
Organism: Leadbetterella byssophila (Prokaryotes > Bacteria > Bacteroidota > Leadbetterella)
Genes are placed on KEGG's reference pathway by orthology. The organism may not use every step.
Class: Metabolism > Energy metabolism

Methane is metabolized principally by methanotrophs and methanogens in the global carbon cycle. Methanotrophs consume methane as the only source of carbon, while methanogens produce methane as a metabolic byproduct. Methylotrophs, which are microorganisms that can obtain energy for growth by oxidizing one-carbon compounds, such as methanol and methane, are situated between methanotrophs and methanogens. Methanogens can obtain energy for growth by converting a limited number of substrates to methane under anaerobic conditions. Three types of methanogenic pathways are known: CO2 to methane, methanol to methane, and acetate to methane. Methanogens use 2-mercaptoethanesulfonate (CoM; coenzyme M) as the terminal methyl carrier in methanogenesis and have four enzymes for CoM biosynthesis. Coenzyme B-Coenzyme M heterodisulfide reductase (Hdr), requiring for the final reaction steps of methanogenic pathway, is divided into two types: cytoplasmic HdrABC in most methanogens and membrane-bound HdrED in Methanosarcina species. In methanotrophs and methyltrophs methane is oxidized to form formaldehyde, which is at the diverging point for further oxidation to CO2 for energy source and assimilation for biosynthesis. There are three pathways that convert formaldehyde to C2 or C3 compounds: serine pathway, ribulose monophosphate pathway, and xylulose monophosphate pathway. The first two pathways are found in prokaryotes and the third is found in yeast. As a special case of methylotrophs, various amines can be used as carbon sources in trimethylamine metabolism.

[Coenzyme M biosynthesis (module M00358, partly present)]
(1) Phosphoenolpyruvate => (2R)-O-Phospho-3-sulfolactate. (2R)-O-Phospho-3-sulfolactate <=> Sulfite + Phosphoenolpyruvate (R07476, EC 4.4.1.19). Catalysed by phosphosulfolactate synthase: Lbys_3154.
(2) (2R)-O-Phospho-3-sulfolactate => (2R)-3-Sulfolactate. (2R)-O-Phospho-3-sulfolactate + H2O <=> (2R)-3-Sulfolactate + Orthophosphate (R05789, EC 3.1.3.71). Catalysed by 2-phosphosulfolactate phosphatase: Lbys_2736.
(3) (2R)-3-Sulfolactate => 3-Sulfopyruvate. (2R)-3-Sulfolactate + NAD+ <=> 3-Sulfopyruvate + NADH + H+ (R07136, EC 1.1.1.37). Catalysed by malate dehydrogenase: Lbys_1576.
(4) 3-Sulfopyruvate => Sulfoacetaldehyde. Reaction R05774. No gene is listed for this step.
(5) Sulfoacetaldehyde => Coenzyme M. Reaction R09153. No gene is listed for this step.

[Serine biosynthesis, glycerate-3P => serine (module M00020, partly present)]
(1) 3-Phospho-D-glycerate => 3-Phosphonooxypyruvate. 3-Phospho-D-glycerate + NAD+ <=> 3-Phosphonooxypyruvate + NADH + H+ (R01513, EC 1.1.1.95). Catalysed by D-3-phosphoglycerate dehydrogenase / 2-oxoglutarate reductase: Lbys_0229, Lbys_0364, Lbys_1245.
(2) 3-Phosphonooxypyruvate => O-Phospho-L-serine. O-Phospho-L-serine + 2-Oxoglutarate <=> 3-Phosphonooxypyruvate + L-Glutamate (R04173, EC 2.6.1.52). Catalysed by phosphoserine aminotransferase: Lbys_0633, Lbys_1176.
(3) O-Phospho-L-serine => L-Serine. Reaction R00582. No gene is listed for this step.

[Formaldehyde assimilation, xylulose monophosphate pathway (module M00344, partly present)]
(1) Formaldehyde => Glycerone. Reaction R01440. No gene is listed for this step.
(2) Glycerone => Glycerone phosphate. Reaction R01011. No gene is listed for this step.
(3) Glycerone phosphate <=> D-Fructose 1,6-bisphosphate. D-Fructose 1,6-bisphosphate <=> Glycerone phosphate + D-Glyceraldehyde 3-phosphate (R01068, EC 4.1.2.13). Catalysed by fructose-bisphosphate aldolase, class II: Lbys_0012, Lbys_3010.
(4) D-Fructose 1,6-bisphosphate => D-Fructose 6-phosphate. D-Fructose 1,6-bisphosphate + H2O <=> D-Fructose 6-phosphate + Orthophosphate (R00762, EC 3.1.3.11). Catalysed by fructose-1,6-bisphosphatase I: Lbys_0665.

[Further reactions]
  Glycine => L-Serine. 5,10-Methylenetetrahydrofolate + Glycine + H2O <=> Tetrahydrofolate + L-Serine (R00945, EC 2.1.2.1). Catalysed by glycine hydroxymethyltransferase: Lbys_1737.
  2-Phospho-D-glycerate <=> Phosphoenolpyruvate. 2-Phospho-D-glycerate <=> Phosphoenolpyruvate + H2O (R00658, EC 4.2.1.11). Catalysed by enolase 1/2/3: Lbys_0613.
  Phosphoenolpyruvate => Oxaloacetate. Orthophosphate + Oxaloacetate <=> H2O + Phosphoenolpyruvate + CO2 (R00345, EC 4.1.1.31). Catalysed by phosphoenolpyruvate carboxylase: Lbys_2010.
  Oxaloacetate => (S)-Malate. (S)-Malate + NAD+ <=> Oxaloacetate + NADH + H+ (R00342, EC 1.1.1.37). Catalysed by malate dehydrogenase: Lbys_1576.
  Acetate <=> Acetyl-CoA. ATP + Acetate + CoA <=> AMP + Diphosphate + Acetyl-CoA (R00235, EC 6.2.1.1). Catalysed by acetyl-CoA synthetase: Lbys_3134.
  D-Fructose 6-phosphate => D-Fructose 1,6-bisphosphate. ATP + D-Fructose 6-phosphate <=> ADP + D-Fructose 1,6-bisphosphate (R00756, EC 2.7.1.11). Catalysed by 6-phosphofructokinase 1: Lbys_1517.
  L-Serine => 5,10-Methylenetetrahydromethanopterin. L-Serine + 5,6,7,8-Tetrahydromethanopterin <=> 5,10-Methylenetetrahydromethanopterin + Glycine + H2O (R09099, EC 2.1.2.1). Catalysed by glycine hydroxymethyltransferase: Lbys_1737.
  2-Phospho-D-glycerate <=> 3-Phospho-D-glycerate (R01518, EC 5.4.2.12). Catalysed by 2,3-bisphosphoglycerate-independent phosphoglycerate mutase: Lbys_1671.

[Compounds on the reference map, across all species]
CO2; Pyruvate; Acetyl-CoA; Acetate; Oxaloacetate; Glycine; Glyoxylate; Formate; L-Serine; Formaldehyde; Phosphoenolpyruvate; L-Tyrosine; D-Fructose 6-phosphate; Tetrahydrofolate; Glycerone phosphate; D-Glyceraldehyde 3-phosphate; Methanol; 5,10-Methylenetetrahydrofolate; (S)-Malate; Hydroxypyruvate; Glycerone; 3-Phospho-D-glycerate; D-Ribulose 5-phosphate; Methylamine; Acetyl phosphate; D-Xylulose 5-phosphate; CO; D-Glycerate; 2-Oxoadipate; D-Fructose 1,6-bisphosphate; Tyramine; Dimethylamine; Trimethylamine; Sulfoacetaldehyde; 2-Phospho-D-glycerate; Methanofuran; Coenzyme F420; Formylmethanofuran; O-Phospho-L-serine; S-Formylglutathione; N-Methyl-L-glutamate; Reduced coenzyme F420; Trimethylamine N-oxide; 5,6,7,8-Tetrahydromethanopterin; 5-Formyl-5,6,7,8-tetrahydromethanopterin; Methane; 3-Phosphonooxypyruvate; Coenzyme M; 2-(Methylthio)ethanesulfonate; 5,10-Methenyltetrahydromethanopterin; L-Malyl-CoA; 5,10-Methylenetetrahydromethanopterin; 5-Methyl-5,6,7,8-tetrahydromethanopterin; Coenzyme B; 5-Amino-6-(1-D-ribitylamino)uracil; Coenzyme M 7-mercaptoheptanoylthreonine-phosphate heterodisulfide; 3-Sulfopyruvate; D-arabino-Hex-3-ulose 6-phosphate; (2R)-O-Phospho-3-sulfolactate; (2R)-3-Sulfolactate; S-(Hydroxymethyl)glutathione; (R)-(Homo)2-citrate; 2-Oxopimelate; 2-Oxosuberate; 7-Oxoheptanoic acid; 7-Mercaptoheptanoic acid; 7-Mercaptoheptanoylthreonine; (-)-threo-Iso(homo)2-citrate; (R)-(Homo)3-citrate; (-)-threo-Iso(homo)3-citrate; 5-Methyl-H4SPT; Tetrahydrosarcinapterin; Coenzyme F420-3; Coenzyme F420-1; Coenzyme F420-0; 7,8-Didemethyl-8-hydroxy-5-deazariboflavin; (2S)-Lactyl-2-diphospho-5'-guanosine; (2S)-2-Phospholactate; cis-(Homo)2-aconitate; cis-(Homo)3-aconitate; gamma-Glutamyltyramine; (5-Formylfuran-3-yl)methyl phosphate; [5-(Aminomethyl)furan-3-yl]methyl phosphate; [5-(Aminomethyl)furan-3-yl]methyl diphosphate; (4-{4-[2-(gamma-L-Glutamylamino)ethyl]phenoxymethyl}furan-2-yl)methanamine; 5-Amino-5-(4-hydroxybenzyl)-6-(D-ribitylimino)-5,6-dihydrouracil; Dehydro coenzyme F420-0; Enolpyruvoyl-2-diphospho-5'-guanosine

[Related pathways]
  Glycolysis / Gluconeogenesis; Pentose phosphate pathway; Glycine, serine and threonine metabolism; Lysine biosynthesis; Glyoxylate and dicarboxylate metabolism; Other carbon fixation pathways; Riboflavin metabolism; Folate biosynthesis; Nitrogen metabolism; Sulfur metabolism
